One subsystem of EMBL GEMs Chlamydia suis, a genome-scale metabolic model of Chlamydia suis: 48 reactions and 1 gene.
The model file names no subsystems; reactions are grouped by the subsystem or pathway that their identifiers have in BiGG, VMH, KEGG or MetaCyc, so a group may be only a fragment of its pathway.

1. Acetate transport via diffusion (extracellular to periplasm)
   Acetate [extracellular space] <-> Acetate [periplasm]
   Genes: B6E82_RS03270 [WP_035407041_1]

2. Adenine transport via diffusion (extracellular to periplasm)
   Adenine [extracellular space] <-> Adenine [periplasm]

3. Agmatine transport via diffusion (extracellular to periplasm)
   Agmatine [extracellular space] <-> Agmatine [periplasm]

4. L-aspartate transport via diffusion (extracellular to periplasm)
   L-Aspartate [extracellular space] <-> L-Aspartate [periplasm]

5. Butyrate transport via diffusion (extracellular to periplasm)
   Butyrate (n-C4:0) [extracellular space] <-> Butyrate (n-C4:0) [periplasm]
   Genes: B6E82_RS03270 [WP_035407041_1]

6. Calcium (Ca+2) transport via diffusion (extracellular to periplasm), EC 3.6.3.8
   Calcium [extracellular space] <-> Calcium [periplasm]
   Genes: B6E82_RS03270 [WP_035407041_1]

7. Cadmium (Cd+2) transport via diffusion (extracellular to periplasm)
   Cadmium [extracellular space] <-> Cadmium [periplasm]
   Genes: B6E82_RS03270 [WP_035407041_1]

8. Chloride (Cl-1) transport via diffusion (extracellular to periplasm)
   Chloride [extracellular space] <-> Chloride [periplasm]
   Genes: B6E82_RS03270 [WP_035407041_1]

9. CO2 transport via diffusion (extracellular to periplasm)
   CO2 [extracellular space] <-> CO2 [periplasm]
   Genes: B6E82_RS03270 [WP_035407041_1]

10. Cobalt (Co+2) transport via diffusion (extracellular to periplasm)
   Co2+ [extracellular space] <-> Co2+ [periplasm]
   Genes: B6E82_RS03270 [WP_035407041_1]

11. Copper (Cu+2) transport via diffusion (extracellular to periplasm)
   Cu2+ [extracellular space] <-> Cu2+ [periplasm]
   Genes: B6E82_RS03270 [WP_035407041_1]

12. L-cysteine transport via diffusion (extracellular to periplasm)
   L-Cysteine [extracellular space] <-> L-Cysteine [periplasm]

13. Ethanol transport via diffusion (extracellular to periplasm)
   Ethanol [extracellular space] <-> Ethanol [periplasm]
   Genes: B6E82_RS03270 [WP_035407041_1]

14. Iron (II) transport via diffusion (extracellular to periplasm)
   Fe2+ [extracellular space] <-> Fe2+ [periplasm]
   Genes: B6E82_RS03270 [WP_035407041_1]

15. Iron (III) transport via diffusion (extracellular to periplasm)
   Fe3+ [extracellular space] <-> Fe3+ [periplasm]
   Genes: B6E82_RS03270 [WP_035407041_1]

16. Formate transport via diffusion (extracellular to periplasm)
   Formate [extracellular space] <-> Formate [periplasm]
   Genes: B6E82_RS03270 [WP_035407041_1]

17. Fumarate transport via diffusion (extracellular to periplasm)
   Fumarate [extracellular space] <-> Fumarate [periplasm]

18. D-glucose 1-phosphate transport via diffusion
   D-Glucose 1-phosphate [extracellular space] <-> D-Glucose 1-phosphate [periplasm]

19. Glycero-3-phosphoethanolamine transport via diffusion (extracellular to periplasm)
   Sn-Glycero-3-phosphoethanolamine [extracellular space] <-> Sn-Glycero-3-phosphoethanolamine [periplasm]

20. D-galactose 1-phosphate transport via diffusion (extracellular to periplasm)
   Alpha-D-Galactose 1-phosphate [extracellular space] <-> Alpha-D-Galactose 1-phosphate [periplasm]

21. D-galactose transport via diffusion (extracellular to periplasm)
   D-Galactose [extracellular space] <-> D-Galactose [periplasm]

22. D-glucuronat transport via diffusion (extracellular to periplasm)
   D-Glucuronate [extracellular space] <-> D-Glucuronate [periplasm]
   Genes: B6E82_RS03270 [WP_035407041_1]

23. Glycerol transport via diffusion (extracellular to periplasm)
   Glycerol [extracellular space] <-> Glycerol [periplasm]
   Genes: B6E82_RS03270 [WP_035407041_1]

24. H2O transport via diffusion (extracellular to periplasm)
   H2O [extracellular space] <-> H2O [periplasm]
   Genes: B6E82_RS03270 [WP_035407041_1] (can also be spontaneous)

25. Hydrogen transport via diffusion (extracellular to periplasm)
   H2 [extracellular space] <-> H2 [periplasm]
   Genes: B6E82_RS03270 [WP_035407041_1]

26. Proton transport via diffusion (extracellular to periplasm)
   H+ [extracellular space] <-> H+ [periplasm]
   Genes: B6E82_RS03270 [WP_035407041_1]

27. L-isoleucine transport via diffusion (extracellular to periplasm)
   L-Isoleucine [extracellular space] <-> L-Isoleucine [periplasm]
   Genes: B6E82_RS03270 [WP_035407041_1]

28. Potassium transport via diffusion (extracellular to periplasm)
   Potassium [extracellular space] <-> Potassium [periplasm]
   Genes: B6E82_RS03270 [WP_035407041_1]

29. L-leucine transport via diffusion (extracellular to periplasm)
   L-Leucine [extracellular space] <-> L-Leucine [periplasm]
   Genes: B6E82_RS03270 [WP_035407041_1]

30. L-lysine transport via diffusion (extracellular to periplasm)
   L-Lysine [extracellular space] <-> L-Lysine [periplasm]
   Genes: B6E82_RS03270 [WP_035407041_1]

31. Malate transport via diffusion (extracellular to periplasm)
   L-Malate [extracellular space] <-> L-Malate [periplasm]

32. Methanol transport via diffusion (extracellular to periplasm)
   Methanol [extracellular space] <-> Methanol [periplasm]
   Genes: B6E82_RS03270 [WP_035407041_1]

33. Sodium transport via diffusion (extracellular to periplasm)
   Sodium [extracellular space] <-> Sodium [periplasm]
   Genes: B6E82_RS03270 [WP_035407041_1]

34. Ammonia transport via diffusion (extracellular to periplasm)
   Ammonium [extracellular space] <-> Ammonium [periplasm]
   Genes: B6E82_RS03270 [WP_035407041_1] (can also be spontaneous)

35. Nickel transport via diffusion (extracellular to periplasm)
   Nickel [extracellular space] <-> Nickel [periplasm]
   Genes: B6E82_RS03270 [WP_035407041_1]

36. Nitrite transport via diffusion (extracellular to periplasm)
   Nitrite [extracellular space] <-> Nitrite [periplasm]
   Genes: B6E82_RS03270 [WP_035407041_1]

37. Nitrate transport via diffusion (extracellular to periplasm)
   Nitrate [extracellular space] <-> Nitrate [periplasm]
   Genes: B6E82_RS03270 [WP_035407041_1]

38. Ornithine transport via diffusion (extracellular to periplasm)
   Ornithine [extracellular space] <-> Ornithine [periplasm]

39. Orotate transport via diffusion (extracellular to periplasm)
   Orotate [extracellular space] <-> Orotate [periplasm]

40. Phosphate transport via diffusion (extracellular to periplasm)
   Phosphate [extracellular space] <-> Phosphate [periplasm]
   Genes: B6E82_RS03270 [WP_035407041_1]

41. Propionate transport via diffusion
   Propionate (n-C3:0) [extracellular space] <-> Propionate (n-C3:0) [periplasm]
   Genes: B6E82_RS03270 [WP_035407041_1]

42. L-Prolinylglycine transport via diffusion (extracellular to periplasm)
   L-Prolinylglycine [extracellular space] <-> L-Prolinylglycine [periplasm]

43. Pyruvate transport via diffusion (extracellular to periplasm)
   Pyruvate [extracellular space] <-> Pyruvate [periplasm]
   Genes: B6E82_RS03270 [WP_035407041_1]

44. Sulfite transport via diffusion (extracellular to periplasm)
   Sulfite [extracellular space] <-> Sulfite [periplasm]
   Genes: B6E82_RS03270 [WP_035407041_1]

45. Sulfate transport via diffusion (extracellular to periplasm)
   Sulfate [extracellular space] <-> Sulfate [periplasm]
   Genes: B6E82_RS03270 [WP_035407041_1]

46. Succinate transport via diffusion (extracellular to periplasm)
   Succinate [extracellular space] <-> Succinate [periplasm]

47. L-valine transport via diffusion (extracellular to periplasm)
   L-Valine [extracellular space] <-> L-Valine [periplasm]
   Genes: B6E82_RS03270 [WP_035407041_1]

48. Zinc (Zn+2) transport via diffusion (extracellular to periplasm)
   Zinc [extracellular space] <-> Zinc [periplasm]
   Genes: B6E82_RS03270 [WP_035407041_1]

Subsystem: Transport, Outer Membrane Porin